# Inositol phosphate metabolism - Fenollaria massiliensis
KEGG pathway fms00562
Organism: Fenollaria massiliensis (Prokaryotes > Bacteria > Clostridia > Fenollaria)
Genes are placed on KEGG's reference pathway by orthology. The organism may not use every step.
Only part of this genome's gene assignments is listed here.
Class: Metabolism > Carbohydrate metabolism

[Reactions]
Glycerone phosphate => D-Glyceraldehyde 3-phosphate. D-Glyceraldehyde 3-phosphate <=> Glycerone phosphate (R01015, EC 5.3.1.1). Catalysed by triosephosphate isomerase (TIM): tpiA (M1R53_05270).
